Porphyrin metabolism - Sphingomonas xanthus
KEGG pathway sxa00860
Organism: Sphingomonas xanthus (Prokaryotes > Bacteria > Alphaproteobacteria > Sphingomonas)
Projected from a reference pathway through KEGG orthologs, so not all of it need apply to this organism.
Class: Metabolism > Metabolism of cofactors and vitamins

Heme biosynthesis, plants and bacteria, glutamate => heme (module M00121, partly present):
1) L-Glutamate => L-Glutamyl-tRNA(Glu). tRNA(Glu) + L-Glutamate + ATP <=> L-Glutamyl-tRNA(Glu) + Diphosphate + AMP (R05578, EC 6.1.1.17). Catalysed by glutamyl-tRNA synthetase: FMM02_06175, FMM02_10390.
2) L-Glutamyl-tRNA(Glu) => (S)-4-Amino-5-oxopentanoate. Reaction R04109. No gene is listed for this step.
3) (S)-4-Amino-5-oxopentanoate => 5-Aminolevulinate. Reaction R02272. No gene is listed for this step.
4) 5-Aminolevulinate => Porphobilinogen. 2 5-Aminolevulinate <=> Porphobilinogen + 2 H2O (R00036, EC 4.2.1.24). Catalysed by porphobilinogen synthase: hemB (FMM02_08620).
5) Porphobilinogen => Hydroxymethylbilane. 4 Porphobilinogen + H2O <=> Hydroxymethylbilane + 4 Ammonia (R00084, EC 2.5.1.61). Catalysed by hydroxymethylbilane synthase: hemC (FMM02_05815).
6) Hydroxymethylbilane => Uroporphyrinogen III. Hydroxymethylbilane <=> Uroporphyrinogen III + H2O (R03165, EC 4.2.1.75). Catalysed by uroporphyrinogen-III synthase: FMM02_05820.
7) Uroporphyrinogen III => Coproporphyrinogen III. Uroporphyrinogen III <=> Coproporphyrinogen III + 4 CO2 (R03197, EC 4.1.1.37). Catalysed by uroporphyrinogen decarboxylase: FMM02_05985.
8) Coproporphyrinogen III => Protoporphyrinogen IX. Coproporphyrinogen III + Oxygen <=> Protoporphyrinogen IX + 2 CO2 + 2 H2O (R03220, EC 1.3.3.3). Catalysed by coproporphyrinogen III oxidase: hemF (FMM02_09390).
9) Protoporphyrinogen IX => Protoporphyrin. Protoporphyrinogen IX + 3 Acceptor <=> Protoporphyrin + 3 Reduced acceptor (R12605, EC 1.3.99.-). Catalysed by protoporphyrinogen IX oxidase: FMM02_05980.
10) Protoporphyrin => Heme. Protoporphyrin + Fe2+ <=> Heme + 2 H+ (R00310, EC 4.98.1.1). Catalysed by protoporphyrin/coproporphyrin ferrochelatase: FMM02_07280.

Further reactions:
Hydrogenobyrinate a,c diamide => Cob(II)yrinate a,c diamide. Hydrogenobyrinate a,c diamide + Cobalt ion + ATP + H2O <=> Cob(II)yrinate a,c diamide + Orthophosphate + ADP + H+ (R05227, EC 6.6.1.2). Catalysed by cobaltochelatase CobS: cobS (FMM02_07030); cobaltochelatase CobT: cobT (FMM02_07035).
Cob(II)yrinate a,c diamide => Adenosyl cobyrinate a,c diamide. 2 ATP + 2 Cob(II)yrinate a,c diamide + [Reduced NADPH---hemoprotein reductase] <=> 2 Triphosphate + 2 Adenosyl cobyrinate a,c diamide + [Oxidized NADPH---hemoprotein reductase] (R12184, EC 2.5.1.17). Catalysed by cob(I)alamin adenosyltransferase: FMM02_05395.
Coproporphyrin III => Fe-coproporphyrin III. Fe-coproporphyrin III + 2 H+ <=> Coproporphyrin III + Fe2+ (R11329, EC 4.99.1.9). Catalysed by protoporphyrin/coproporphyrin ferrochelatase: FMM02_07280.
Glycine => 5-Aminolevulinate. Succinyl-CoA + Glycine <=> 5-Aminolevulinate + CoA + CO2 (R00830, EC 2.3.1.37). Catalysed by 5-aminolevulinate synthase: hemA (FMM02_09690).
Cob(I)yrinate a,c diamide => Adenosyl cobyrinate a,c diamide. Cob(I)yrinate a,c diamide + ATP <=> Adenosyl cobyrinate a,c diamide + Triphosphate (R05220, EC 2.5.1.17). Catalysed by cob(I)alamin adenosyltransferase: FMM02_05395.
Uroporphyrinogen I => Coproporphyrinogen I. Uroporphyrinogen I <=> Coproporphyrinogen I + 4 CO2 (R04972, EC 4.1.1.37). Catalysed by uroporphyrinogen decarboxylase: FMM02_05985.
Fe2+ => Fe3+. Oxygen + 4 Fe2+ + 4 H+ <=> 4 Fe3+ + 2 H2O (R00078, EC 1.16.3.1). Catalysed by bacterioferritin: bfr (FMM02_03855).
Heme => Heme O. Heme + H2O + trans,trans-Farnesyl diphosphate <=> Heme O + Diphosphate (R07411, EC 2.5.1.141). Catalysed by heme o synthase: FMM02_06835.
Cob(I)alamin => Cobamide coenzyme. ATP + Cob(I)alamin <=> Triphosphate + Cobamide coenzyme (R01492, EC 2.5.1.17). Catalysed by cob(I)alamin adenosyltransferase: FMM02_05395.
Cobinamide => Adenosyl cobinamide. ATP + Cobinamide <=> Triphosphate + Adenosyl cobinamide (R07268, EC 2.5.1.17). Catalysed by cob(I)alamin adenosyltransferase: FMM02_05395.

Other genes on the map:
FMM02_10580: heme
